Sucrose metabolism in Hordeum vulgare subsp. vulgare

Class: Glycan biosynthesis. Proteins placed by automatic annotation (unreviewed entries).

Other members. Genes: F2DEQ9, sut1 (Q4A1H2), LOC123449566 (A0A8I6XHS4), LOC123395215 (A0A8I6Y5F7), LOC123431002 (A0A8I7B894)
